Pathway: Butanoate metabolism - Rhodopirellula baltica
KEGG pathway rba00650
Organism: Rhodopirellula baltica (Prokaryotes > Bacteria > Planctomycetota > Rhodopirellula)
The steps and any description are KEGG's general ones. This genome's genes are matched to them by orthology.
Class: Metabolism > Carbohydrate metabolism

Reactions
- Succinate semialdehyde => Succinate. Succinate semialdehyde + NAD+ + H2O <=> Succinate + NADH + H+ (R00713, EC 1.2.1.16). Catalysed by succinate-semialdehyde dehydrogenase / glutarate-semialdehyde dehydrogenase: gabD (RB10968).
- Succinate semialdehyde => Succinate. Succinate semialdehyde + NADP+ + H2O <=> Succinate + NADPH + H+ (R00714, EC 1.2.1.16, 1.2.1.79). Catalysed by succinate-semialdehyde dehydrogenase / glutarate-semialdehyde dehydrogenase: gabD.
- Succinate <=> Fumarate. Quinone + Succinate <=> Hydroquinone + Fumarate (R02164, EC 1.3.5.1). Catalysed by succinate dehydrogenase flavoprotein subunit: sdhA (RB10554); succinate dehydrogenase iron-sulfur subunit: sdhB (RB10555); succinate dehydrogenase cytochrome b subunit: sdhC (RB10553).
- Pyruvate => (S)-2-Acetolactate. (S)-2-Acetolactate + CO2 <=> 2 Pyruvate (R00226, EC 2.2.1.6). Catalysed by acetolactate synthase I/II/III large subunit: RB12905; acetolactate synthase I/III small subunit: ilvN (RB9871).
- Pyruvate => Acetyl-CoA. 2 Reduced ferredoxin + Acetyl-CoA + CO2 + 2 H+ <=> 2 Oxidized ferredoxin + Pyruvate + CoA (R01196, EC 1.2.7.11). Catalysed by 2-oxoglutarate/2-oxoacid ferredoxin oxidoreductase subunit alpha: korA (RB6935); 2-oxoglutarate/2-oxoacid ferredoxin oxidoreductase subunit beta: korB (RB6933).
- Crotonoyl-CoA <=> (S)-3-Hydroxybutanoyl-CoA. (S)-3-Hydroxybutanoyl-CoA <=> Crotonoyl-CoA + H2O (R03026, EC 4.2.1.17). Catalysed by 3-hydroxyacyl-CoA dehydrogenase / enoyl-CoA hydratase / 3-hydroxybutyryl-CoA epimerase / enoyl-CoA isomerase: faoA (RB1092).
- (S)-3-Hydroxybutanoyl-CoA <=> Acetoacetyl-CoA. (S)-3-Hydroxybutanoyl-CoA + NAD+ <=> Acetoacetyl-CoA + NADH + H+ (R01975, EC 1.1.1.35). Catalysed by 3-hydroxyacyl-CoA dehydrogenase / enoyl-CoA hydratase / 3-hydroxybutyryl-CoA epimerase / enoyl-CoA isomerase: faoA.
- (S)-3-Hydroxybutanoyl-CoA <=> (R)-3-Hydroxybutanoyl-CoA (R03276, EC 5.1.2.3). Catalysed by 3-hydroxyacyl-CoA dehydrogenase / enoyl-CoA hydratase / 3-hydroxybutyryl-CoA epimerase / enoyl-CoA isomerase: faoA.
- (R)-3-Hydroxybutanoyl-CoA <=> Crotonoyl-CoA. (R)-3-Hydroxybutanoyl-CoA <=> Crotonoyl-CoA + H2O (R03027, EC 4.2.1.55). Catalysed by 3-hydroxybutyryl-CoA dehydratase: maoC (RB5038).
